Peinf101Scf02242g00014 targets (part 4 of 6)
Petunia inflata, PlantRegMap

Method: promoter scan with the factor's binding motif, no further support

Genes with the motif in their promoter, continued:
Peinf101Scf00554g05018, Peinf101Scf00049g07031, Peinf101Scf03700g00005, Peinf101Scf01611g04013, Peinf101Scf00476g19031, Peinf101Scf00197g03011, Peinf101Scf00665g18013, Peinf101Scf01016g03017, Peinf101Scf00146g15064, Peinf101Scf02017g00017, Peinf101Scf03754g00004, Peinf101Scf00288g03010, Peinf101Scf00395g05015, Peinf101Scf00236g07005, Peinf101Scf03596g00017, Peinf101Scf00962g24011, Peinf101Scf01264g00004, Peinf101Scf01889g13043, Peinf101Scf00267g02032, Peinf101Scf01941g01007, Peinf101Scf00606g10032, Peinf101Scf01020g02002, Peinf101Scf02382g09019, Peinf101Scf00120g03021, Peinf101Scf00071g15013,
Peinf101Scf00240g03004, Peinf101Scf01468g01031, Peinf101Scf00845g00008, Peinf101Scf02395g02047, Peinf101Scf01365g02021, Peinf101Scf02246g02023, Peinf101Scf01050g09005, Peinf101Scf01234g09024, Peinf101Scf04259g00018, Peinf101Scf00962g10029, Peinf101Scf03039g00003, Peinf101Scf01737g01007, Peinf101Scf15996g00003, Peinf101Scf00571g06003, Peinf101Scf00318g14016, Peinf101Scf00118g13027, Peinf101Scf00070g00001, Peinf101Scf00445g22014, Peinf101Scf01271g02036, Peinf101Scf00078g02021, Peinf101Scf02194g02027, Peinf101Scf00890g00007, Peinf101Scf00441g03023, Peinf101Scf00049g05019, Peinf101Scf01539g05026,
Peinf101Scf03307g00039, Peinf101Scf01035g00006, Peinf101Scf03538g01021, Peinf101Scf01126g02024, Peinf101Scf07589g00016, Peinf101Scf02137g00051, Peinf101Scf01710g00015, Peinf101Scf00141g05010, Peinf101Scf03531g00025, Peinf101Scf00172g07004, Peinf101Scf00087t11001, Peinf101Scf02819t00002, Peinf101Scf01794g05022, Peinf101Scf01007g02016, Peinf101Scf01009g04002, Peinf101Scf00571g01013, Peinf101Scf00559g01013, Peinf101Scf00540g07029, Peinf101Scf00381g14010, Peinf101Scf00145g09001, Peinf101Scf00035g41012, Peinf101Scf00131g10021, Peinf101Scf00264g09029, Peinf101Scf02106g00010, Peinf101Scf00793g06018,
Peinf101Scf00930g14010, Peinf101Scf01077g13014, Peinf101Scf00482g08053, Peinf101Scf01109g03012, Peinf101Scf01031g04031, Peinf101Scf00049g07032, Peinf101Scf03510g00001, Peinf101Scf01161g01015, Peinf101Scf00604g01012, Peinf101Scf00821g02028, Peinf101Scf01142g06025, Peinf101Scf00417g02034, Peinf101Scf01059g00004, Peinf101Scf00887g03017, Peinf101Scf00791g11026, Peinf101Scf00015g07013, Peinf101Scf01822g01022, Peinf101Scf00336g19017, Peinf101Scf00594g15023, Peinf101Scf00674g06017, Peinf101Scf00650g14040, Peinf101Scf00590g01016, Peinf101Scf00214g09016, Peinf101Scf00049t11001, Peinf101Scf02204g01011,
Peinf101Scf00594g03006, Peinf101Scf00049g02040, Peinf101Scf00959g05013, Peinf101Scf01889g13056, Peinf101Scf00650g13038, Peinf101Scf00200g15015, Peinf101Scf00303g13008, Peinf101Scf00099g02019, Peinf101Scf00088g02009, Peinf101Scf01063g03014, Peinf101Scf00055g02007, Peinf101Scf01317g04071, Peinf101Scf00737g00009, Peinf101Scf00230t03001, Peinf101Scf00044g14011, Peinf101Ctg13640667g00001, Peinf101Scf00527g07019, Peinf101Scf00149g04011, Peinf101Scf00567g04036, Peinf101Scf00229g18017, Peinf101Scf01117g10019, Peinf101Scf03559g00017, Peinf101Scf00261t04001, Peinf101Scf01142g00018, Peinf101Scf06407g00002,
Peinf101Scf14222g00007, Peinf101Scf00497g05002, Peinf101Scf02215g00026, Peinf101Ctg13800451g00004, Peinf101Scf03192g00001, Peinf101Scf09438g00014, Peinf101Scf00035g27003, Peinf101Scf03221g00008, Peinf101Ctg13467390g00004, Peinf101Scf00299g00011, Peinf101Scf00211g01004, Peinf101Scf00382t05001, Peinf101Scf00710g02016, Peinf101Scf00714g05018, Peinf101Scf00073g08034, Peinf101Scf00292g05008, Peinf101Scf00249g13010, Peinf101Scf00112g11006, Peinf101Scf00373g35002, Peinf101Scf07318g00012, Peinf101Scf01659g02035, Peinf101Scf00199t07001, Peinf101Scf03754g01030, Peinf101Scf00373g14009, Peinf101Scf02395g01024,
Peinf101Scf04056t00002, Peinf101Scf00397g04015, Peinf101Scf00020g00005, Peinf101Scf01143g01011, Peinf101Scf01307g09002, Peinf101Scf00614g12012, Peinf101Scf00782g03033, Peinf101Scf01469g02001, Peinf101Scf02481g00004, Peinf101Scf01142g05062, Peinf101Scf01857g02017, Peinf101Scf02137g00013, Peinf101Scf00898g04035, Peinf101Scf00415g08005, Peinf101Scf00073g05005, Peinf101Scf00809g07017, Peinf101Scf00748g00019, Peinf101Scf01208g01018, Peinf101Scf00889g01051, Peinf101Scf00805g01027, Peinf101Scf05044g00002, Peinf101Scf03994g02013, Peinf101Scf00887g04015, Peinf101Scf00256g00025, Peinf101Scf00416g08028,
Peinf101Scf00151g15025, Peinf101Scf00923g06029, Peinf101Scf02811g00019, Peinf101Scf00601g00010, Peinf101Scf01482g02034, Peinf101Scf00652g10002, Peinf101Scf01709g01015, Peinf101Scf00373g33016, Peinf101Scf00495g01009, Peinf101Scf00269g04003, Peinf101Scf00095t08001, Peinf101Scf05577g00048, Peinf101Scf02279g01013, Peinf101Scf01468g08062, Peinf101Scf01188g00003, Peinf101Scf00736t09001, Peinf101Scf00832g07006, Peinf101Scf01843g00006, Peinf101Ctg13492238g00004, Peinf101Scf01633g06043, Peinf101Scf02204g02017, Peinf101Scf01186g04023, Peinf101Scf02138g03034, Peinf101Scf01786g09065, Peinf101Scf00765g07004,
Peinf101Scf00614g11024, Peinf101Scf01142g09047, Peinf101Scf00464g10024, Peinf101Scf01356g00005, Peinf101Scf05569g00021, Peinf101Scf01365g00019, Peinf101Scf00274g00004, Peinf101Scf00265g03022, Peinf101Scf02016g00007, Peinf101Scf00665g15038, Peinf101Scf02573g01014, Peinf101Scf00776g00030, Peinf101Scf00909g09006, Peinf101Scf00650g11045, Peinf101Scf01175g04016, Peinf101Scf00168g04018, Peinf101Scf00973g06048, Peinf101Scf00461g02026, Peinf101Scf01559g01017, Peinf101Scf00650t25001, Peinf101Ctg13560756g00001, Peinf101Scf01251g03005, Peinf101Scf02631g00018, Peinf101Scf00077g09021, Peinf101Scf01438g00016,
Peinf101Scf00056g03013, Peinf101Scf01917g00011, Peinf101Scf00066g00020, Peinf101Scf00191g12015, Peinf101Scf02135g03027, Peinf101Scf02593g01046, Peinf101Scf00415g07008, Peinf101Scf00015g02027, Peinf101Scf00280g04012, Peinf101Scf00702g13017, Peinf101Scf01850g01002, Peinf101Scf01462g00012, Peinf101Scf00382g16002, Peinf101Scf02318g01037, Peinf101Scf00594g13005, Peinf101Scf00250g00003, Peinf101Scf01136g07006, Peinf101Scf00889g07028, Peinf101Scf02194g01016, Peinf101Scf01632g04035, Peinf101Scf00901g03005, Peinf101Scf00571g30009, Peinf101Scf00962g23029, Peinf101Scf03137g00050, Peinf101Scf00784g02018,
Peinf101Scf00364g04023, Peinf101Scf00985g08017, Peinf101Scf01271g04038, Peinf101Scf01033g03009, Peinf101Scf00102g14007, Peinf101Scf01145g03011, Peinf101Scf02017g00018, Peinf101Scf00634g02006, Peinf101Ctg13313204g00001, Peinf101Scf01368g06029, Peinf101Scf05741g00010, Peinf101Scf00055g06012, Peinf101Scf02161g00047, Peinf101Scf01204g00038, Peinf101Scf00386g04015, Peinf101Scf05638g00010, Peinf101Scf08351g00010, Peinf101Scf01044g02029, Peinf101Scf00364g04015, Peinf101Scf04888g00010, Peinf101Scf01452g01027, Peinf101Scf01180g07007, Peinf101Scf00219g00014, Peinf101Scf01142g05046, Peinf101Scf00159g10013,
Peinf101Scf00256g02021, Peinf101Scf00252g09023, Peinf101Scf00001g27006, Peinf101Scf01452g15002, Peinf101Scf00190g05014, Peinf101Scf00200g20013, Peinf101Scf00207g05007, Peinf101Scf00465t03003, Peinf101Scf00630t04001, Peinf101Scf04863g00015, Peinf101Scf00713t11001, Peinf101Scf00070g02024, Peinf101Scf01175g03041, Peinf101Scf00755g01006, Peinf101Scf01203g14010, Peinf101Scf01568t02001, Peinf101Scf02141g00035, Peinf101Scf07836g00005, Peinf101Scf00633g04019, Peinf101Scf00071g14017, Peinf101Scf00132g10009, Peinf101Scf05577g00078, Peinf101Scf03945g00002, Peinf101Ctg13512538g00002, Peinf101Scf01021g09001,
Peinf101Scf00567g05016, Peinf101Scf00338t00001, Peinf101Scf06166t00001, Peinf101Scf00870g01012, Peinf101Scf00569g01010, Peinf101Scf00255t06023, Peinf101Scf04268g00012, Peinf101Scf01171g00010, Peinf101Scf00487g12003, Peinf101Scf02569g00018, Peinf101Scf00228g01011, Peinf101Scf00456g13007, Peinf101Scf00001g23025, Peinf101Scf00258g22008, Peinf101Scf01580g02009, Peinf101Scf00981g01019, Peinf101Scf00789g08020, Peinf101Scf00236g12021, Peinf101Scf15165g00012, Peinf101Scf01853g07032, Peinf101Scf00476g11009, Peinf101Scf00146g06035, Peinf101Scf08519g00004, Peinf101Scf01189g04038, Peinf101Scf00042g05014,
Peinf101Scf00176g06008, Peinf101Scf00347g12017, Peinf101Scf00175g02024, Peinf101Scf01166g02003, Peinf101Scf04083g00009, Peinf101Scf00192g05011, Peinf101Scf01452g12027, Peinf101Scf02480g00010, Peinf101Scf00310g06011, Peinf101Scf01889g03044, Peinf101Scf03679g03034, Peinf101Scf00445g01025, Peinf101Scf10936g00002, Peinf101Scf01313g02018, Peinf101Scf01553g01004, Peinf101Scf01282g01001, Peinf101Scf02382g03048, Peinf101Scf00157g01005, Peinf101Scf04519g02044, Peinf101Scf02206g05006, Peinf101Scf00461g05020, Peinf101Scf01040g00012, Peinf101Scf00857g07013, Peinf101Scf01556g09046, Peinf101Scf00457g23014,
Peinf101Scf00968g06019, Peinf101Scf01047g03028, Peinf101Scf00030g03004, Peinf101Scf00827g00009, Peinf101Scf02191g01051, Peinf101Scf00175g05008, Peinf101Scf00809g03018, Peinf101Scf01142g03025, Peinf101Scf00473g02006, Peinf101Scf00571g26011, Peinf101Scf01580g01004, Peinf101Scf00516g03003, Peinf101Scf00889g11011, Peinf101Scf02974g00005, Peinf101Scf00331g01009, Peinf101Scf00427g16028, Peinf101Scf01369g01003, Peinf101Scf00222g00001, Peinf101Scf01409g00022, Peinf101Scf00385t02001, Peinf101Scf00590g38002, Peinf101Scf00962g02025, Peinf101Scf00122g06038, Peinf101Scf01284g03013, Peinf101Scf00029g08010,
Peinf101Scf00137g03009, Peinf101Scf00011g07006, Peinf101Scf03634g00006, Peinf101Scf00774g02015, Peinf101Scf00987g00006, Peinf101Scf00232g02027, Peinf101Scf01192g03047, Peinf101Scf00958g04011, Peinf101Scf00680g03017, Peinf101Scf00381g16016, Peinf101Scf04495g00033, Peinf101Scf00373g29016, Peinf101Scf00782g03047, Peinf101Scf00427g06022, Peinf101Scf04359g00008, Peinf101Scf01272g04035, Peinf101Scf06501g00008, Peinf101Scf12437g00002, Peinf101Scf00457g26008, Peinf101Scf00864g00006, Peinf101Scf00633g04005, Peinf101Scf00782g01039, Peinf101Scf00586g00001, Peinf101Scf00346t22002, Peinf101Scf13917g00004,
Peinf101Scf00055g21041, Peinf101Scf01161t03001, Peinf101Scf00409g04021, Peinf101Scf01663g01024, Peinf101Scf03542t00001, Peinf101Scf04117g00020, Peinf101Scf02933g00005, Peinf101Ctg13609944g00003, Peinf101Scf00336g13001, Peinf101Scf00056g07013, Peinf101Scf00634g06012, Peinf101Scf00152g11013, Peinf101Scf00317g00020, Peinf101Scf01173g09012, Peinf101Scf00013g09016, Peinf101Scf00062g02011, Peinf101Scf00535g02006, Peinf101Scf00120g08017, Peinf101Scf00289g12006, Peinf101Scf00129g01019, Peinf101Scf00526g01019, Peinf101Scf00516g01003, Peinf101Scf00049g03028, Peinf101Scf00262g03020, Peinf101Scf00861g03022,
Peinf101Scf08519g00007, Peinf101Scf00146g12014, Peinf101Scf00146g12027, Peinf101Scf01416g05022, Peinf101Scf01203g13023, Peinf101Scf01670g02006, Peinf101Scf01073g01006, Peinf101Scf00614g03024, Peinf101Scf02030g02008, Peinf101Scf01306g00010, Peinf101Scf01468g05019, Peinf101Scf00471g17027, Peinf101Scf00461g00019, Peinf101Scf00168g12024, Peinf101Scf01556g03033, Peinf101Scf00019g10010, Peinf101Scf00962g14022, Peinf101Scf01427g06032, Peinf101Scf00146g05036, Peinf101Scf00728g01015, Peinf101Scf01203g16002, Peinf101Scf01602g04025, Peinf101Scf00255g07012, Peinf101Scf00500g07033, Peinf101Scf00889t08002,
Peinf101Scf00193g18012, Peinf101Scf01666t02001, Peinf101Scf01218g09017, Peinf101Scf00837g13020, Peinf101Scf02786g00008, Peinf101Scf00078g01001, Peinf101Scf00426g05011, Peinf101Scf00022g03026, Peinf101Scf02476g00022, Peinf101Scf00204g08008, Peinf101Scf00962g12028, Peinf101Scf00521g08008, Peinf101Scf00190g04022, Peinf101Scf01200g05001, Peinf101Scf00017g01012, Peinf101Scf00371g00025, Peinf101Scf02496g00047, Peinf101Scf00506g20012, Peinf101Scf01894g00001, Peinf101Scf01622g00028, Peinf101Scf00835g05020, Peinf101Scf00793g11002, Peinf101Scf01508g04012, Peinf101Scf00214g06005, Peinf101Scf02030g06003,
Peinf101Scf04403g02027, Peinf101Scf01452g01030, Peinf101Scf01659g00015, Peinf101Scf00076g07018, Peinf101Scf00714g06016, Peinf101Scf01061g02003, Peinf101Scf01123g02001, Peinf101Scf01533g05064, Peinf101Scf10189g00007, Peinf101Scf01559g01001, Peinf101Scf00184g02021, Peinf101Scf01786g09003, Peinf101Scf00959g02011, Peinf101Scf00408g05019, Peinf101Scf00545g00018, Peinf101Scf00262g06044, Peinf101Scf00468g05006, Peinf101Scf02543g00008, Peinf101Scf01468g05025, Peinf101Scf02135g00019, Peinf101Scf11846g00002, Peinf101Scf18638g00001, Peinf101Scf00373g38003, Peinf101Scf01063g15017, Peinf101Scf00159g06013,
Peinf101Scf00650g11052, Peinf101Scf00784g05003, Peinf101Scf00290g02027, Peinf101Scf00444g14015, Peinf101Scf01836g00014, Peinf101Scf06814g01012, Peinf101Scf20745g00005, Peinf101Scf00713g05012, Peinf101Scf00487g09020, Peinf101Scf01032g03007, Peinf101Scf00116g06019, Peinf101Scf00176g04014, Peinf101Scf00066g02050, Peinf101Ctg13766062g00002, Peinf101Scf00381g06013, Peinf101Scf01632g06035, Peinf101Scf00001g11030, Peinf101Scf01317g03045, Peinf101Scf01071g01023, Peinf101Scf02312g04030, Peinf101Scf01294g04024, Peinf101Scf00101g03017, Peinf101Scf01000g00017, Peinf101Scf00962g15028, Peinf101Scf01605g04010,
Peinf101Scf00262g05017, Peinf101Scf05095g01044, Peinf101Scf00890t00001, Peinf101Scf00421g05010, Peinf101Ctg13674917g00002, Peinf101Scf04103g00003, Peinf101Scf00782g01042, Peinf101Scf00192g10046, Peinf101Scf01439g00005, Peinf101Scf00244g15007, Peinf101Scf01786g08008, Peinf101Scf02224g00015, Peinf101Scf03815g00044, Peinf101Scf00439g05016, Peinf101Scf00077g08013, Peinf101Scf01080g00021, Peinf101Scf03029g01025, Peinf101Scf00244g04022, Peinf101Scf03097g00014, Peinf101Scf00982g06022, Peinf101Scf00418g09019, Peinf101Scf01119g08032, Peinf101Scf00699g01018, Peinf101Scf00038g01017, Peinf101Scf02360g00030,
Peinf101Scf02633g02004, Peinf101Scf00795g06001, Peinf101Scf00522g05005, Peinf101Scf00230g01008, Peinf101Scf01294g03007, Peinf101Scf00132t11002, Peinf101Scf00035g29007, Peinf101Scf01632g06032, Peinf101Scf00223g02010, Peinf101Scf04006t00001, Peinf101Scf02042g00023, Peinf101Scf00792g03002, Peinf101Scf00554g03013, Peinf101Scf02032g00009, Peinf101Scf00255t06009, Peinf101Scf00782g15023, Peinf101Scf00674g02025, Peinf101Scf01468g00025, Peinf101Scf00055g01008, Peinf101Scf01192g05007, Peinf101Scf00175g10015, Peinf101Scf00351g11014, Peinf101Scf02274g00008, Peinf101Scf01117g10015, Peinf101Scf02263g04024,
Peinf101Scf14225g00004, Peinf101Scf01892g00017, Peinf101Scf00078g02002, Peinf101Scf01035g04004, Peinf101Scf00044g16002, Peinf101Scf00404g00041, Peinf101Scf00160g24010, Peinf101Scf00145g05003, Peinf101Scf00872g10020, Peinf101Scf00351g08005, Peinf101Scf00536g08013, Peinf101Scf00468g03012, Peinf101Scf01044g06070, Peinf101Scf00236g06018, Peinf101Scf01790g01024, Peinf101Scf00133g02009, Peinf101Ctg13312770g00001, Peinf101Scf00267g06006, Peinf101Scf01996g00019, Peinf101Scf00342g02011, Peinf101Scf01458g00027, Peinf101Scf00480g02001, Peinf101Scf01939g00008, Peinf101Scf01482g02001, Peinf101Scf00832g04015,
Peinf101Scf00289g03004, Peinf101Scf01190g01011, Peinf101Scf00500g01032, Peinf101Scf01436g10015, Peinf101Scf00231g01029, Peinf101Scf00889g19017, Peinf101Scf05124g00006, Peinf101Scf02612g00014, Peinf101Scf01205g02007, Peinf101Scf00076g06011, Peinf101Scf00616g00015, Peinf101Scf00359g05012, Peinf101Scf08696g00013, Peinf101Scf00321g02001, Peinf101Scf01003g01009, Peinf101Scf00197g27013, Peinf101Scf02602g00008, Peinf101Scf00197g19020, Peinf101Scf00577g05013, Peinf101Scf00077g04020, Peinf101Scf02326g03022, Peinf101Scf00175g09026, Peinf101Scf00121g14027, Peinf101Scf01200g02007, Peinf101Scf01452g05007,
Peinf101Scf00264g01001, Peinf101Scf01533g04042, Peinf101Scf02160g03027, Peinf101Scf02242t02002, Peinf101Scf00019g24002, Peinf101Scf00264g08015, Peinf101Scf00397g04004, Peinf101Scf00015g11002, Peinf101Scf00498g01002, Peinf101Scf08590t00001, Peinf101Scf00169g05017, Peinf101Scf01385g00007, Peinf101Scf01182t01001, Peinf101Scf00554g05010, Peinf101Scf00959g02003, Peinf101Scf01786t05001, Peinf101Scf00056g03003, Peinf101Scf01317g05019, Peinf101Scf00981g01028, Peinf101Scf01740g00004, Peinf101Scf00042g01007, Peinf101Scf01119g02016, Peinf101Scf01064g01019, Peinf101Scf00734g00015, Peinf101Scf00576g02013,
Peinf101Scf00506g11015, Peinf101Scf00049g12026, Peinf101Scf00042g06010, Peinf101Scf00174g02012, Peinf101Scf00838t00001, Peinf101Scf03048g00004, Peinf101Scf02225g00001, Peinf101Scf00123g07015, Peinf101Scf01605g00014, Peinf101Scf01192g04044, Peinf101Scf00610g10006, Peinf101Scf01063g15018, Peinf101Ctg13770814g00004, Peinf101Scf00706g00001, Peinf101Scf00576g03008, Peinf101Scf00276g02038, Peinf101Scf17549g00004, Peinf101Scf00877g03020, Peinf101Scf00500g17021, Peinf101Scf00198g02013, Peinf101Scf17557g00003, Peinf101Scf02382g09046, Peinf101Scf04194g00019, Peinf101Scf01730g00040, Peinf101Scf00235g11014,
Peinf101Scf01166g07003, Peinf101Scf01328g00012, Peinf101Scf00793g00014, Peinf101Scf05181t00001, Peinf101Scf00146g05027, Peinf101Scf01933g01025, Peinf101Scf00517t00001, Peinf101Scf02665g01028, Peinf101Scf09438g00020, Peinf101Scf00005g00014, Peinf101Scf01468g07023, Peinf101Scf01468g03038, Peinf101Scf00037g13020, Peinf101Scf01074g00002, Peinf101Scf01097g08014, Peinf101Scf00227g01012, Peinf101Scf00932g02025, Peinf101Scf00930g00020, Peinf101Scf02125g01019, Peinf101Scf00713g03004, Peinf101Scf01262g06016, Peinf101Scf00883g04012, Peinf101Scf00255t06018, Peinf101Scf00888g04004, Peinf101Scf05168t00001,
Peinf101Scf00099g02011, Peinf101Scf01142g08038, Peinf101Scf00657g03024, Peinf101Scf00125g02028, Peinf101Scf00175g14013, Peinf101Scf00754g03032, Peinf101Scf01063g13016, Peinf101Scf01020g02035, Peinf101Scf03051g00002, Peinf101Scf01153g10011, Peinf101Scf07196g00015, Peinf101Scf01294g05028, Peinf101Scf00303g16020, Peinf101Scf00146g06039, Peinf101Scf00674g05006, Peinf101Scf05184g00014, Peinf101Scf00650g21036, Peinf101Scf02204g02010, Peinf101Scf01605g07010, Peinf101Scf00898g01016, Peinf101Scf00197g16019, Peinf101Scf03752t00001, Peinf101Scf01063g06015, Peinf101Scf03456g00016, Peinf101Scf02687g00040,
Peinf101Scf00655t16001, Peinf101Scf04008g00018, Peinf101Scf00381t15002, Peinf101Scf09408g00001, Peinf101Scf00511g04006, Peinf101Scf00665g22053, Peinf101Scf00252g09021, Peinf101Scf00149g03019, Peinf101Scf02569g02017, Peinf101Scf00590g44005, Peinf101Scf01851g00028, Peinf101Scf00830g00010, Peinf101Scf01947g00004, Peinf101Scf00664g03001, Peinf101Scf01046g00011, Peinf101Scf02160g03024, Peinf101Scf00559g17001, Peinf101Scf00019g12021, Peinf101Scf00834g01011, Peinf101Scf01317g03001, Peinf101Scf05044g00007, Peinf101Scf01436g04007, Peinf101Scf00515g13011, Peinf101Scf00172g05003, Peinf101Scf03005g02003,
Peinf101Scf00405g15013, Peinf101Scf02395g02052, Peinf101Scf00968g03017, Peinf101Ctg13492440g00004, Peinf101Scf00692g19021, Peinf101Scf02738g00002, Peinf101Scf04380g00004, Peinf101Scf05046g00009, Peinf101Scf00736g01006, Peinf101Scf00152g14025, Peinf101Scf00362g11002, Peinf101Scf00303g10004, Peinf101Scf00477g07016, Peinf101Scf03167g00008, Peinf101Scf00255t06015, Peinf101Scf02160g05047, Peinf101Scf02712g01016, Peinf101Scf00981g01026, Peinf101Scf00198g01009, Peinf101Scf01348g07017, Peinf101Scf01142g08003, Peinf101Scf01403g00012, Peinf101Scf00073g02022, Peinf101Scf00073g06023, Peinf101Scf03364g00005,
Peinf101Scf00235g05005, Peinf101Scf00372g04002, Peinf101Scf00676g00019, Peinf101Scf02048g00010, Peinf101Scf00500g02037, Peinf101Scf01008g01008, Peinf101Scf00618g07021, Peinf101Scf00968g01015, Peinf101Scf03740t00003, Peinf101Scf00366g02023, Peinf101Scf01186g04022, Peinf101Scf04380g00008, Peinf101Scf02138g02008, Peinf101Scf06916g00033, Peinf101Scf00645g02002, Peinf101Scf01071g01022, Peinf101Scf00185g05017, Peinf101Scf00071g10003, Peinf101Scf00017g02005, Peinf101Scf01933t08001, Peinf101Scf01391g00010, Peinf101Scf00180g02029, Peinf101Scf00962g23038, Peinf101Scf02661g00018, Peinf101Scf04025g00030,
Peinf101Scf00056g07015, Peinf101Scf00175g11023, Peinf101Scf00078g06039, Peinf101Scf00962g12004, Peinf101Scf00337t02001, Peinf101Scf00035g03011, Peinf101Scf00168g16001, Peinf101Scf00175g07014, Peinf101Scf01294g02010, Peinf101Scf02578g01018, Peinf101Scf00295g04007, Peinf101Scf02016g03039, Peinf101Scf01482g14028, Peinf101Scf00041g12008, Peinf101Scf03089g00009, Peinf101Scf01795g00008, Peinf101Scf01889g07035, Peinf101Scf00227g00003, Peinf101Scf02365g00016, Peinf101Scf01794g15008, Peinf101Scf00055g13017, Peinf101Scf01648g04010, Peinf101Scf00193g17008, Peinf101Scf00125g05013, Peinf101Scf00793g04003,
Peinf101Scf00998g01005, Peinf101Scf01633g11065, Peinf101Scf01267g02015, Peinf101Scf00784g01015, Peinf101Scf00848g15002, Peinf101Scf00222g02025, Peinf101Scf03017g00023, Peinf101Scf00070g16002, Peinf101Scf00427g16021, Peinf101Scf00688g00007, Peinf101Scf00102g26019, Peinf101Scf10366g00004, Peinf101Scf04432g00003, Peinf101Scf02008g00037, Peinf101Scf00395g00018, Peinf101Scf00232g05016, Peinf101Scf00484g00012, Peinf101Scf00377g00004, Peinf101Scf00276g04026, Peinf101Scf00631g07004, Peinf101Scf01317g12069, Peinf101Scf00255t06001, Peinf101Scf01077g15023, Peinf101Scf00244t12001, Peinf101Scf00423g11010,
Peinf101Scf00778g09019, Peinf101Scf06369g00005, Peinf101Scf01164g04017, Peinf101Scf00173g02008, Peinf101Scf00102g09011, Peinf101Scf01642g02013, Peinf101Scf01368g06024, Peinf101Scf00520g00001, Peinf101Scf01436g05017, Peinf101Scf00820g00019, Peinf101Scf00409g03011, Peinf101Scf00111g00044, Peinf101Scf00395g02037, Peinf101Scf01203g07004, Peinf101Scf01317g12071, Peinf101Scf02466g00001, Peinf101Scf01482g08032, Peinf101Scf01262g01034, Peinf101Scf00947g00007, Peinf101Scf02357g00017, Peinf101Scf02317g00060, Peinf101Scf01199g00005, Peinf101Scf04403g03078, Peinf101Scf00260g00009, Peinf101Scf04549g00005,
Peinf101Scf00101g01004, Peinf101Scf00199g02005, Peinf101Scf00255t06006, Peinf101Scf04797g00012, Peinf101Scf00889g01041, Peinf101Scf00694g01017, Peinf101Scf01786g05031, Peinf101Scf00227g07017, Peinf101Scf00177g05022, Peinf101Scf00120g07027, Peinf101Scf01605g02012, Peinf101Scf01783g00004, Peinf101Scf00223g04018, Peinf101Scf01317g07017, Peinf101Scf03459g00002, Peinf101Scf00371g04030, Peinf101Scf00262g00021, Peinf101Scf00576g06007, Peinf101Scf01368g01014, Peinf101Scf02161g00035, Peinf101Scf01368g01004, Peinf101Scf02481g00042, Peinf101Scf00337g02020, Peinf101Scf00055g05020, Peinf101Scf00872g15036,
Peinf101Scf01271g08030, Peinf101Scf00231g06014, Peinf101Scf01508g03001, Peinf101Scf00146g06037, Peinf101Scf00685g08009, Peinf101Scf01348t00001, Peinf101Scf00030g05009, Peinf101Scf01863g00020, Peinf101Scf00137g08009, Peinf101Scf01349g06016, Peinf101Scf00076g17011, Peinf101Scf00335g14010, Peinf101Scf04736g01040, Peinf101Scf01502g03018, Peinf101Scf03069g01002, Peinf101Scf00793g02011, Peinf101Scf01666g01019, Peinf101Scf03618g00005, Peinf101Scf00645g08001, Peinf101Scf01480g03001, Peinf101Scf00142t11001, Peinf101Scf00686g02036, Peinf101Scf03230g00010, Peinf101Scf01889g07026, Peinf101Scf01294g02068,
Peinf101Scf00235g12018, Peinf101Scf00178g01013, Peinf101Scf00805g08013, Peinf101Scf01402g01031, Peinf101Scf00664g10025, Peinf101Scf00505g02006, Peinf101Scf00890g03001, Peinf101Scf01933g07027, Peinf101Scf00364g02001, Peinf101Scf06814g01036, Peinf101Scf00770t00001, Peinf101Scf01468g00039, Peinf101Scf03005g07040, Peinf101Scf01436t09003, Peinf101Scf00019g12004, Peinf101Scf02481g00066, Peinf101Scf01717g00009, Peinf101Scf02501g01021, Peinf101Scf01889g12026, Peinf101Scf00265g00020, Peinf101Scf00645g12010, Peinf101Scf00871g04012, Peinf101Scf01636t00001, Peinf101Scf00577g03011, Peinf101Scf00316g12017,
Peinf101Scf00631g07018, Peinf101Scf00889g04018, Peinf101Scf01119g07014, Peinf101Scf01553g03004, Peinf101Scf00276g02030, Peinf101Scf04724g00001, Peinf101Scf00336g17002, Peinf101Scf02818t00003, Peinf101Scf00018g03024, Peinf101Scf00782g10046, Peinf101Scf00487g19010, Peinf101Scf00413g01023, Peinf101Scf00500g10026, Peinf101Scf03539g00008, Peinf101Scf00380g00033, Peinf101Scf01033g01019, Peinf101Scf00904t01001, Peinf101Scf00421g15022, Peinf101Scf00650g13037, Peinf101Scf00364g12024, Peinf101Scf02382g03049, Peinf101Scf01611g01001, Peinf101Scf00358g00020, Peinf101Scf20661g00001, Peinf101Scf00036g08010,
Peinf101Scf00423g15008, Peinf101Scf00659g00012, Peinf101Scf00141g03004, Peinf101Scf00876g06006, Peinf101Scf01035g01040, Peinf101Scf00073g11027, Peinf101Scf00482g08009, Peinf101Scf00713g09017, Peinf101Scf00609g02006, Peinf101Scf00500g04030, Peinf101Scf00442g05019, Peinf101Scf00734g12026, Peinf101Scf01077g13023, Peinf101Scf00848g15010, Peinf101Scf03182t00001, Peinf101Scf00286g07017, Peinf101Scf01077g20025, Peinf101Scf00968g09031, Peinf101Scf01452g13032, Peinf101Scf00187g05018, Peinf101Scf00889g09017, Peinf101Scf00251g16008, Peinf101Scf00478g12012, Peinf101Scf01294g01012, Peinf101Scf00974g18006,
Peinf101Scf01326g04016, Peinf101Scf00373g36008, Peinf101Scf01035g04036, Peinf101Scf00889g13038, Peinf101Scf00193g07010, Peinf101Scf01666g00017, Peinf101Scf02393t01001, Peinf101Scf00317g02005, Peinf101Scf00928t06001, Peinf101Scf00091g16013, Peinf101Scf00284g04010, Peinf101Scf01734g05023, Peinf101Scf00559g16003, Peinf101Scf00793g14031, Peinf101Scf00129g03004, Peinf101Scf04519g01031, Peinf101Scf02234g00021, Peinf101Scf02197g00004, Peinf101Scf00346g10002, Peinf101Scf00107g05021, Peinf101Scf00655g16014, Peinf101Scf01941g01034, Peinf101Scf02312t03002, Peinf101Scf00181g09004, Peinf101Scf02160g05033,
Peinf101Scf00782g18006, Peinf101Scf00879g14013, Peinf101Scf00911g01021, Peinf101Scf01208g07023, Peinf101Scf01416g01037, Peinf101Scf03352g00015, Peinf101Scf00261g02018, Peinf101Scf00889g00013, Peinf101Scf00336g19016, Peinf101Scf01892g00015, Peinf101Scf00719g01006, Peinf101Scf00559g12006, Peinf101Scf00032g06018, Peinf101Scf02382g06025, Peinf101Scf01203g02003, Peinf101Scf01892g00004, Peinf101Scf02481g00050, Peinf101Scf00235g05003, Peinf101Scf00357g08018, Peinf101Scf00073g11028, Peinf101Scf01330g00018, Peinf101Scf02272g00012, Peinf101Scf02920g00028, Peinf101Scf00691g00007, Peinf101Scf11387g00001,
Peinf101Scf01969g05004, Peinf101Scf01208g03023, Peinf101Scf00920g00003, Peinf101Scf00169t13001, Peinf101Scf00961g10016, Peinf101Scf01341g01035, Peinf101Scf00665g23014, Peinf101Scf00567g04041, Peinf101Scf02457g00020, Peinf101Scf03284g00028, Peinf101Scf00072g00007, Peinf101Scf00850g01009, Peinf101Scf00148g05013, Peinf101Scf00736g27002, Peinf101Scf00832t00001, Peinf101Scf02142g00019, Peinf101Scf01139g05007, Peinf101Scf00122g01017, Peinf101Scf00962g22040, Peinf101Scf07151g00001, Peinf101Scf00500g16021, Peinf101Scf02026g00002, Peinf101Scf00197g19024, Peinf101Scf01380g02034, Peinf101Scf08519g00002,
Peinf101Scf01009g06011, Peinf101Scf01444g01007, Peinf101Scf03321g00015, Peinf101Scf02632g00002, Peinf101Scf01666g04013, Peinf101Scf01514g02011, Peinf101Scf00721t01001, Peinf101Scf00997g09002, Peinf101Scf00330g00017, Peinf101Scf09521g00008, Peinf101Scf00052g06026, Peinf101Scf00457t28001, Peinf101Scf05020g00043, Peinf101Scf01467g00017, Peinf101Scf01565g02002, Peinf101Scf03275g01032, Peinf101Scf00504g15002, Peinf101Scf04686t00001, Peinf101Scf00125g08026, Peinf101Scf01964g01039, Peinf101Scf01177g05010, Peinf101Scf01203t11001, Peinf101Scf00618g01014, Peinf101Scf00740g11021, Peinf101Scf00714t05001,
Peinf101Scf00295g07023, Peinf101Scf00452g01006, Peinf101Scf00498g08024, Peinf101Scf00437g08010, Peinf101Scf00522g01001, Peinf101Scf00445g06012, Peinf101Scf00255t06027, Peinf101Scf02073g01023, Peinf101Scf00055g05018, Peinf101Scf02194g02006, Peinf101Scf02974g03004, Peinf101Scf03382t00001, Peinf101Scf00197g32018, Peinf101Scf02588g00007, Peinf101Scf00071g08011, Peinf101Scf00500g18026, Peinf101Scf01724g05019, Peinf101Scf00001g00020, Peinf101Scf00466g00002, Peinf101Scf00181g16024, Peinf101Scf00773g00013, Peinf101Scf01732g06004, Peinf101Scf00207g01017, Peinf101Scf04017g01075, Peinf101Scf00168g32019,
Peinf101Scf00900g01006, Peinf101Scf01595g06006, Peinf101Scf01117g04006, Peinf101Scf01123g10006, Peinf101Scf00298g02010, Peinf101Scf02318g04010, Peinf101Scf02379g00010, Peinf101Scf00049g13025, Peinf101Scf00961g09038, Peinf101Scf00336g01007, Peinf101Scf00756g04005, Peinf101Scf02757g03003, Peinf101Scf00252g04011, Peinf101Scf00336g01020, Peinf101Scf06747g00016, Peinf101Scf00278g03018, Peinf101Scf00072t00001, Peinf101Scf03679t03001, Peinf101Scf00265g05024, Peinf101Scf00930g05002, Peinf101Scf02361g01034, Peinf101Scf04863g00013, Peinf101Scf02587g01018, Peinf101Scf00032g08010, Peinf101Scf02786g01029,
Peinf101Scf01969g06037, Peinf101Scf00160g09008, Peinf101Scf01380g03014, Peinf101Scf00381g09019, Peinf101Scf01844g02010, Peinf101Scf00835g04018, Peinf101Scf00925g06023, Peinf101Scf07596g00002, Peinf101Scf00633g01028, Peinf101Scf01853g07031, Peinf101Scf02215g00019, Peinf101Scf01234g04002, Peinf101Scf00049g05012, Peinf101Scf00471g18046, Peinf101Scf00962g06008, Peinf101Scf01775g10050, Peinf101Scf00230t02002, Peinf101Scf00015g07014, Peinf101Scf00792g00015, Peinf101Scf01717g02008, Peinf101Scf01035g06003, Peinf101Scf00548g01006, Peinf101Scf01046g00012, Peinf101Scf00932g01003, Peinf101Scf01063g08006
